Gut microbiome atlas model msp_1830: Nicotinate and nicotinamide metabolism
Organism: unclassified Muribaculaceae (metagenomic species pangenome msp_1830)
14 reactions.
The model file names no subsystems; reactions are grouped by the subsystem or pathway that their identifiers have in BiGG, VMH, KEGG or MetaCyc, so a group may be only a fragment of its pathway.

- ATP + NAD => NADP + ADP in the cytosol. ATP:NAD+ 2'-phosphotransferase (EC 2.7.1.23), no gene assigned.
- ATP + Nicotinamide ribonucleotide <=> NAD + PPi in the cytosol. ATP:nicotinamide-nucleotide adenylyltransferase (EC 2.7.7.1, 2.7.7.18), no gene assigned.
- O2 + L-Aspartate => H2O2 + H+ + Iminoaspartate in the cytosol. L-aspartate oxidase (EC 1.4.3.16), no gene assigned.
- Glycerone-phosphate + Iminoaspartate => 2 H2O + Phosphate + H+ + Quinolinate in the cytosol. quinolinate synthase (EC 2.5.1.72), no gene assigned.
- CO2 + PPi + Nicotinate ribonucleotide <=> 2 H+ + PRPP + Quinolinate in the cytosol. Nicotinate-nucleotide:pyrophosphate phosphoribosyltransferase (EC 2.4.2.19), no gene assigned.
- PPi + Nicotinate ribonucleotide <=> H+ + PRPP + Niacin in the cytosol. Nicotinate D-ribonucleotide:pyrophosphate phosphoribosyltransferase (EC 2.4.2.11), no gene assigned.
- Phosphate + Nicotinate D-ribonucleoside <=> Niacin + Ribose 1-phosphate in the cytosol. Nicotinate D-ribonucleoside:orthophosphate ribosyltransferase (EC 2.4.2.1), no gene assigned.
- Phosphate + N-Ribosylnicotinamide <=> Nicotinamide + Ribose 1-phosphate in the cytosol. N-Ribosylnicotinamide:orthophosphate ribosyltransferase (EC 2.4.2.1), no gene assigned.
- H2O + Nicotinamide => NH3 + Niacin in the cytosol. Nicotinamide amidohydrolase (EC 3.5.1.19), no gene assigned.
- H2O + Nicotinamide ribonucleotide => NH3 + Nicotinate ribonucleotide in the cytosol. Nicotinamide-D-ribonucleotide amidohydrolase (EC 3.5.1.42), no gene assigned.
- ATP + Nicotinate ribonucleotide <=> PPi + Deamido-NAD in the cytosol. ATP:nicotinamide-nucleotide adenylyltransferase (EC 2.7.7.1, 2.7.7.18), no gene assigned.
- H2O + ATP + L-Glutamine + Deamido-NAD => NAD + PPi + AMP + L-Glutamate in the cytosol. Deamido-NAD+:L-glutamine amido-ligase (AMP-forming) (EC 6.3.5.1), no gene assigned.
- H2O + Nicotinate ribonucleotide => Phosphate + H+ + Nicotinate D-ribonucleoside in the cytosol. Nicotinate D-ribonucleotide phosphohydrolase (EC 3.1.3.5), no gene assigned.
- H2O + Nicotinamide ribonucleotide => Phosphate + H+ + N-Ribosylnicotinamide in the cytosol. Nicotinamide ribonucleotide phosphohydrolase (EC 3.1.3.5), no gene assigned.